Organism: candidate division MSBL1 archaeon SCGC-AAA382A20. Proteins placed by automatic annotation (unreviewed entries).

Sub-pathway: carbamoyl phosphate from bicarbonate
Step 1 of 1: carbamoyl-phosphate synthase (glutamine-hydrolyzing) (EC 6.3.5.5). Genes: carA (AKJ51_02815, A0A133VK28)
  hydrogencarbonate + L-glutamine + 2 ATP + H2O = carbamoyl phosphate + L-glutamate + 2 ADP + phosphate + 2 H(+) [RHEA:18633]
  L-glutamine + H2O = L-glutamate + NH4(+) [RHEA:15889]
Step 1 of 1: carbamoyl-phosphate synthase (glutamine-hydrolyzing) (EC 6.3.5.5); carbamoyl-phosphate synthase (ammonia) (EC 6.3.4.16). Genes: carB (AKJ51_02810, A0A133VK41)
  hydrogencarbonate + L-glutamine + 2 ATP + H2O = carbamoyl phosphate + L-glutamate + 2 ADP + phosphate + 2 H(+) [RHEA:18633]
  hydrogencarbonate + NH4(+) + 2 ATP = carbamoyl phosphate + 2 ADP + phosphate + 2 H(+) [RHEA:18029]

Pathway: L-arginine biosynthesis (amino-acid biosynthesis) in candidate division MSBL1 archaeon SCGC-AAA382A20.
